seleno-amino acid biosynthesis (plants)

Organism: Manihot esculenta
Source: CassavaCyc enzyme list, placed on PMN pathways by enzyme name (computationally predicted pathway/genome database)

Identifier: PWY-6936
Synonyms: Se-amino acid biosynthesis; L-selenocysteine and L-selenomethionine biosynthesis
Pathway class: Other Amino Acid Biosynthesis
Evidence in the reference record: computational

Summary (from the reference record of this pathway):
General Background Selenium is an essential micronutrient for animals and humans but has not yet been proven to be an essential micronutrient for land plants [PMID 11683552, 16307305]. There is evidence, however, of Chlamydomonas proteins that contains a selenocysteine residue suggesting that algal species might also require Se0 [PMID 17105189, 12110581]. The health requirement of Se0 for humans and animals can be met by crops and forage plants that contain selenocompounds. Helianthus annuus among the oilseed crops was shown to be a good source for this micronutrient [PMID 15012198]. In addition, there is evidence that certain seleno-compounds, including selenomethionine, have anti-carcinogenic properties [PMID 14748935]. Despite its importance as a micronutrient, higher concentrations of Se0 are toxic to humans, other animals, and plants largely because transporters and enzymes involved in sulfur and sulfo-compound metabolism can often erroneously substitute Se0 for sulfur and can misincorporate seleno-amino acids into proteins [PMID 21913064, 12753978, 16661781]. In general, plants take up both selenate and selenite from soil. A series of reduction steps converts selenate to selenide / hydrogen selenide and this is assimilated into the seleno-amino acids selenocysteine and selenomethionine [PMID 19309459]. In Se accumulator plants, these seleno-amino acids may be modified to create organic seleno-compounds for storage. Seasonal weeds like Silene gallica and Avena sterilis ludoviciana along with perennial weeds like Cirsium arvense employ this strategy and accumulate high amounts of Se0 [PMID 19800657]. Se accumulation can help to protect plants against attacks by prairie dogs, insects, and fungi (see refs in [PMID 21628258]). Other plants, like Arabidopsis thaliana col generate seleno-compounds as well, but rather than storing them, they transform them into less toxic volatile compounds such as dimethyl selenide (DMSe) that can then be released from the plants [PMID 10759525]. This process is also called phytovolatilization [PMID 19656903]. While these strategies directly benefit the plants that employ them, they can also be put to use for the phytoremediation of seleniferous soils that contain dangerously high amounts of Se0. Numerous insights into endogenous seleno-compound metabolism in plants have been gained through efforts to engineer plants that show improved selenium phytoremediation abilities [PMID 15005814, 19800657, 19893365, 17445958, 10759525]. About this pathway Selenocysteine formation likely parallels the cysteine biosynthetic pathway in plants, and may use many of the same enzymes.The first step in cysteine biosynthesis involes a serine acetyltransferase (SAT). While there is definite evidence of enzymes capable of producing O-acetyl-L-serine in Arabidopsis and many other plant species, these enzymes have not yet been explicitly linked to selenium metabolism in planta. In fact, when SAT activity is compared across different Astragalus species that accumulate vastly different levels of selenium, no correlation is detected [PMID 15941393]. Selenocysteine formation is likely to be catalyzed by O-acetyl-L-serine (thiol) lyase (OAS-TL) enzymes and selenocysteine production in the presence of O-acteyl-serine has been measured in a number of plants including including Pisum sativum (pea), clover, and several Astralagus species. This activity could be competitively inhibited by sulfur, and conversely, cysteine biosynthesis could be competetively inhibited by selenium, arguing that these reactions are catalyzed by the same enzymes. Direct evidence for OAS-TL-based production of selenocysteine has only been demonstrated in the bacteria Paracoccus denitrificans to date [PMID 14692], but it is likely that plant OAS-TLs catalyze this reaction, too. L-selenocystathionine production probably depends on the activity of the cystathionine synthase enzymes that play a comparable role in sulfate metabolism. Over-expression of an Arabidopsis CGS1 enzyme in Brassica juncea appears to increase flux through this pathway and leads to higher levels of volatile selenium compound production [PMID 14618405]. Evidence for activity of the next enzyme in the pathway, β-(seleno)cystathionine lyase can be detected in plant extracts from several species including selenium non-accumulators, such as spinach (see L-cystathione β-lyase / β L-selenocystathionase ), pea and Se accumulators, such as Astragalus bisulcatus. As seen for many other enzymes in this pathway, it is active with both the sulfur and selenium analogs. The final step toward selenomethionine biosynthesis could be catalyzed by at least three different types of enzymes if the proteins involved in methionine biosynthesis II also participate in selenomethionine (Se-Met) metabolism. For instance, E.coli has both cobalamin-dependent (2.1.1.13) and cobalamin-independent enzymes (2.1.1.14) that can catalyze the formation of Se-Met [PMID 11078203]. No cobalamin-independent candidates have been found in Arabidopsis. On the other hand, it does have three cobalamin-independent methionine synthases (see 2.1.14) which could also potentially accept selenohomocysteine, but their role in seleno-amino acid biosynthesis has not yet been tested [PMID 15024005]. These seleno-amino acids can be misincorporated during protein synthesis. To prevent this, selenium accumulating or hyperaccumulating plants typically transform them into non-coding seleno-amino acids, such as Se-methylselenocysteine or other related compounds. Non-accumulating plants employ a different strategy and further metabolize these seleno-amino acids into the production of volatile compounds that can be released into the atmosphere [PMID 16307305].

Reactions in order:
1. L-serine + acetyl-CoA => O-acetyl-L-serine + coenzyme A (EC 2.3.1.30; SERINE-O-ACETTRAN-RXN)
   enzyme: serine acetyltransferase, encoded by Manes.03G031800, Manes.03G139860, Manes.15G062000, Manes.02G112600
2. O-acetyl-L-serine + hydrogen selenide => L-selenocysteine + acetate + H+ (EC 2.5.1.47; RXN-12726)
   no enzyme is linked to this step in the database
3. L-selenocysteine + O-phospho-L-homoserine => phosphate + L-selenocystathionine (EC 2.5.1; RXN-12728)
   no enzyme is linked to this step in the database
4. L-selenocystathionine + H2O => seleno-L-homocysteine + pyruvate + ammonium (EC 4.4.1.13; RXN-12729)
   enzyme: cysteine-S-conjugate beta-lyase, encoded by Manes.18G124600, Manes.10G028000, Manes.10G050000, Manes.02G165200, Manes.10G082900, Manes.10G087901, Manes.10G096900, Manes.10G097300, Manes.10G099600, Manes.15G146000, Manes.05G057000, Manes.05G075900, Manes.02G209032, Manes.11G017800, Manes.11G017900, Manes.15G167500, Manes.11G018400, Manes.03G001800, Manes.11G072550, Manes.03G006900, Manes.05G114200, Manes.15G192700, Manes.11G094100, Manes.16G001800, Manes.08G121200, Manes.08G134400, Manes.11G135850, Manes.08G150600, Manes.11G147601, Manes.11G147700, Manes.11G147850, Manes.11G147900, Manes.16G034100, Manes.03G054100, Manes.12G028400, Manes.12G030100, Manes.03G067000, Manes.16G068700, Manes.05G168300, Manes.05G168400, Manes.05G168500, Manes.16G070500, Manes.12G048302, Manes.12G048600, Manes.12G048900, Manes.12G049532, Manes.12G049750, Manes.16G086500, Manes.16G117200, Manes.16G117300, Manes.16G137200, Manes.12G141200, Manes.12G143400, Manes.17G051400, Manes.06G032600, Manes.13G029900, Manes.13G031200, Manes.03G198800, Manes.13G050200, Manes.13G050400, Manes.06G054800, Manes.17G096400, Manes.17G096500, Manes.09G010200, Manes.17G116800, Manes.04G017900, Manes.09G017600, Manes.09G017700, Manes.17G123000, Manes.13G108900, Manes.09G026500, Manes.13G131400, Manes.18G011800, Manes.13G139900, Manes.06G102200, Manes.09G054900, Manes.14G002200, Manes.01G148700, Manes.09G063042, Manes.09G063048, Manes.04G075700, Manes.06G165200, Manes.14G173000, Manes.14G055200, Manes.15G004800, Manes.01G208001, Manes.14G066100, Manes.14G067600, Manes.14G068700, Manes.02G056300, Manes.07G038800, Manes.07G040900, Manes.07G041100, Manes.18G059500, Manes.15G034700, Manes.14G123200, Manes.18G078950, Manes.04G146300, Manes.02G100300, Manes.09G135500, Manes.02G107400, Manes.08G012600, Manes.09G153400, Manes.09G166600
5. seleno-L-homocysteine + 5-methyltetrahydropteroyl tri-L-glutamate => L-selenomethionine + tetrahydropteroyl tri-L-glutamate (EC 2.1.1.14; RXN-12730)
   no enzyme is linked to this step in the database

Genes (108): Manes.03G031800, Manes.03G139860, Manes.15G062000, Manes.02G112600, Manes.18G124600, Manes.10G028000, Manes.10G050000, Manes.02G165200, Manes.10G082900, Manes.10G087901, Manes.10G096900, Manes.10G097300, Manes.10G099600, Manes.15G146000, Manes.05G057000, Manes.05G075900, Manes.02G209032, Manes.11G017800, Manes.11G017900, Manes.15G167500, Manes.11G018400, Manes.03G001800, Manes.11G072550, Manes.03G006900, Manes.05G114200, Manes.15G192700, Manes.11G094100, Manes.16G001800, Manes.08G121200, Manes.08G134400, Manes.11G135850, Manes.08G150600, Manes.11G147601, Manes.11G147700, Manes.11G147850, Manes.11G147900, Manes.16G034100, Manes.03G054100, Manes.12G028400, Manes.12G030100, Manes.03G067000, Manes.16G068700, Manes.05G168300, Manes.05G168400, Manes.05G168500, Manes.16G070500, Manes.12G048302, Manes.12G048600, Manes.12G048900, Manes.12G049532, Manes.12G049750, Manes.16G086500, Manes.16G117200, Manes.16G117300, Manes.16G137200, Manes.12G141200, Manes.12G143400, Manes.17G051400, Manes.06G032600, Manes.13G029900, Manes.13G031200, Manes.03G198800, Manes.13G050200, Manes.13G050400, Manes.06G054800, Manes.17G096400, Manes.17G096500, Manes.09G010200, Manes.17G116800, Manes.04G017900, Manes.09G017600, Manes.09G017700, Manes.17G123000, Manes.13G108900, Manes.09G026500, Manes.13G131400, Manes.18G011800, Manes.13G139900, Manes.06G102200, Manes.09G054900, Manes.14G002200, Manes.01G148700, Manes.09G063042, Manes.09G063048, Manes.04G075700, Manes.06G165200, Manes.14G173000, Manes.14G055200, Manes.15G004800, Manes.01G208001, Manes.14G066100, Manes.14G067600, Manes.14G068700, Manes.02G056300, Manes.07G038800, Manes.07G040900, Manes.07G041100, Manes.18G059500, Manes.15G034700, Manes.14G123200, Manes.18G078950, Manes.04G146300, Manes.02G100300, Manes.09G135500, Manes.02G107400, Manes.08G012600, Manes.09G153400, Manes.09G166600
